Pinene, camphor and geraniol degradation - Alteromonas ulvae
KEGG pathway auv00907
Organism: Alteromonas ulvae (Prokaryotes > Bacteria > other Gammaproteobacteria > Alteromonas)
The steps and any description are KEGG's general ones. This genome's genes are matched to them by orthology.
Only part of this genome's gene assignments is listed here.
Class: Metabolism > Metabolism of terpenoids and polyketides

Reactions
  Geraniol => Geranial. Geraniol + NADP+ <=> Geranial + NADPH + H+ (R03581, EC 1.1.1.183). Catalysed by alcohol/geraniol dehydrogenase (NADP+): ahr (ACOJR9_07385).
  3-Hydroxy-3-(4-methylpent-3-en-1-yl)glutaryl-CoA => 7-Methyl-3-oxo-6-octenoyl-CoA. 3-Hydroxy-3-(4-methylpent-3-en-1-yl)glutaryl-CoA <=> 7-Methyl-3-oxo-6-octenoyl-CoA + Acetate (R08090, EC 4.1.3.4). Catalysed by hydroxymethylglutaryl-CoA lyase: ACOJR9_08280.
  7-Methyl-3-oxo-6-octenoyl-CoA => 5-Methylhex-4-enoyl-CoA. 7-Methyl-3-oxo-6-octenoyl-CoA + CoA <=> 5-Methylhex-4-enoyl-CoA + Acetyl-CoA (R08091, EC 2.3.1.16). Catalysed by acetyl-CoA acyltransferase: fadA (ACOJR9_02910), fadI (ACOJR9_05990), ACOJR9_11220.
  (2E)-5-Methylhexa-2,4-dienoyl-CoA => 3-Hydroxy-5-methylhex-4-enoyl-CoA. (2E)-5-Methylhexa-2,4-dienoyl-CoA + H2O <=> 3-Hydroxy-5-methylhex-4-enoyl-CoA (R08093, EC 4.2.1.17). Catalysed by 3-hydroxyacyl-CoA dehydrogenase / enoyl-CoA hydratase / 3-hydroxybutyryl-CoA epimerase: fadJ (ACOJR9_05995); 3-hydroxyacyl-CoA dehydrogenase / enoyl-CoA hydratase / 3-hydroxybutyryl-CoA epimerase / enoyl-CoA isomerase: fadB (ACOJR9_02915).
  3-Hydroxy-5-methylhex-4-enoyl-CoA => 5-Methyl-3-oxo-4-hexenoyl-CoA. 3-Hydroxy-5-methylhex-4-enoyl-CoA + NAD+ <=> 5-Methyl-3-oxo-4-hexenoyl-CoA + NADH + H+ (R08094, EC 1.1.1.35). Catalysed by 3-hydroxyacyl-CoA dehydrogenase / enoyl-CoA hydratase / 3-hydroxybutyryl-CoA epimerase: fadJ; 3-hydroxyacyl-CoA dehydrogenase / enoyl-CoA hydratase / 3-hydroxybutyryl-CoA epimerase / enoyl-CoA isomerase: fadB.
  5-Methyl-3-oxo-4-hexenoyl-CoA => 3-Methylcrotonyl-CoA. 5-Methyl-3-oxo-4-hexenoyl-CoA + CoA <=> 3-Methylcrotonyl-CoA + Acetyl-CoA (R08095, EC 2.3.1.16). Catalysed by acetyl-CoA acyltransferase: fadA, fadI, ACOJR9_11220.
  cis-2-Methyl-5-isopropylhexa-2,5-dienoyl-CoA => 3-Hydroxy-2,6-dimethyl-5-methylene-heptanoyl-CoA. cis-2-Methyl-5-isopropylhexa-2,5-dienoyl-CoA + H2O <=> 3-Hydroxy-2,6-dimethyl-5-methylene-heptanoyl-CoA (R06411, EC 4.2.1.17). Catalysed by 3-hydroxyacyl-CoA dehydrogenase / enoyl-CoA hydratase / 3-hydroxybutyryl-CoA epimerase: fadJ; 3-hydroxyacyl-CoA dehydrogenase / enoyl-CoA hydratase / 3-hydroxybutyryl-CoA epimerase / enoyl-CoA isomerase: fadB.
  trans-2-Methyl-5-isopropylhexa-2,5-dienoyl-CoA => 3-Hydroxy-2,6-dimethyl-5-methylene-heptanoyl-CoA. trans-2-Methyl-5-isopropylhexa-2,5-dienoyl-CoA + H2O <=> 3-Hydroxy-2,6-dimethyl-5-methylene-heptanoyl-CoA (R06412, EC 4.2.1.17). Catalysed by 3-hydroxyacyl-CoA dehydrogenase / enoyl-CoA hydratase / 3-hydroxybutyryl-CoA epimerase: fadJ; 3-hydroxyacyl-CoA dehydrogenase / enoyl-CoA hydratase / 3-hydroxybutyryl-CoA epimerase / enoyl-CoA isomerase: fadB.
  Nerol => cis-Citral. Nerol + NADP+ <=> cis-Citral + NADPH + H+ (R08083, EC 1.1.1.183). Catalysed by alcohol/geraniol dehydrogenase (NADP+): ahr.
